Organism: Thamnidium elegans. Proteins placed by automatic annotation (unreviewed entries).

Other members. Genes: INT48_006440 (A0A8H7VWY6)

Pathway: protein neddylation (protein modification) in Thamnidium elegans.
